# TNFAIP6
Organism: Gallus gallus

Receptors in cell-cell communication lists:
1. LRP1 (Low-density lipoprotein receptor-related protein 1): listed by ConnectomeDB2025; inferred from the human pair; PMID 36028175